One subsystem of EMBL GEMs Hyunsoonleella jejuensis DSM 21035, a genome-scale metabolic model of Hyunsoonleella jejuensis DSM 21035: 12 reactions and 14 genes.
The model file names no subsystems; reactions are grouped by the subsystem or pathway that their identifiers have in BiGG, VMH, KEGG or MetaCyc, so a group may be only a fragment of its pathway.

reaction | equation | compartment | EC | gene rule | PMID
Glycerol-3-phosphate dehydrogenase (ubiquinone-8) | Glycerol 3-phosphate + Ubiquinone-8 => Dihydroxyacetone phosphate + Ubiquinol-8 | cytosol | - | WP_092575091.1 | -
Glycerol-3-phosphate dehydrogenase (menaquinone-8) | Glycerol 3-phosphate + Menaquinone 8 => Dihydroxyacetone phosphate + Menaquinol 8 | cytosol | - | WP_092575091.1 | -
Glucose dehydrogenase (ubiquinone-8 as acceptor) (periplasm) | Ubiquinone-8 [cytosol] + D-Glucose [periplasm] + H2O [periplasm] => Ubiquinol-8 [cytosol] + D-Gluconate [periplasm] + H+ [periplasm] | several | - | WP_092580249.1 | -
L-Lactate dehydrogenase (ubiquinone) | L-Lactate + Ubiquinone-8 => Pyruvate + Ubiquinol-8 | cytosol | 1.1.2.3 | WP_092579725.1 | -
L-Lactate dehydrogenase (menaquinone) | L-Lactate + Menaquinone 8 => Menaquinol 8 + Pyruvate | cytosol | 1.1.2.3 | WP_092579725.1 | -
NAD transhydrogenase | NAD+ + NADPH => NADH + NADP+ | cytosol | 1.6.1.3 | (WP_092578187.1 and WP_092578191.1) or (WP_092578187.1 and WP_092578189.1 and WP_092578191.1) | -
Nitrite Reductase (NADH) | 5 H+ + 3 NADH + Nitrite => 2 H2O + 3 NAD+ + Ammonium | cytosol | 1.7.1.4 | WP_092578960.1 and WP_092578962.1 | -
NAD(P) transhydrogenase | NADH [cytosol] + NADP+ [cytosol] + 2 H+ [extracellular space] => 2 H+ [cytosol] + NAD+ [cytosol] + NADPH [cytosol] | several | 1.6.1.1 | WP_092578187.1 and WP_092578191.1 | -
NAD(P) transhydrogenase (periplasm) | NADH [cytosol] + NADP+ [cytosol] + 2 H+ [periplasm] => 2 H+ [cytosol] + NAD+ [cytosol] + NADPH [cytosol] | several | 1.6.1.1 | WP_092578187.1 and WP_092578191.1 | -
Thioredoxin reductase (NADPH) | H+ + NADPH + Oxidized thioredoxin => NADP+ + Reduced thioredoxin | cytosol | 1.8.1.9 | WP_092574431.1 or WP_092576064.1 or WP_092578279.1 or WP_092579501.1 or (WP_092574431.1 and WP_092579501.1) or (WP_092575749.1 and WP_092579501.1) or (WP_092579501.1 and WP_092579865.1) | -
Glycerol-3-phosphate dehydrogenase (demethylmenaquinone-8) | 2-Demethylmenaquinone 8 + Glycerol 3-phosphate => 2-Demethylmenaquinol 8 + Dihydroxyacetone phosphate | cytosol | 1.1.99.5 | WP_092575091.1 | -
Trimethylamine N-oxide reductase (demethylmenaquinol 8) | 2-Demethylmenaquinol 8 [cytosol] + H+ [extracellular space] + Trimethylamine N-oxide [extracellular space] => 2-Demethylmenaquinone 8 [cytosol] + H2O [extracellular space] + Trimethylamine [extracellular space] | several | - | - | -

Genes: WP_092575091.1, WP_092580249.1, WP_092579725.1, WP_092578187.1, WP_092578191.1, WP_092578189.1, WP_092578960.1, WP_092578962.1, WP_092574431.1, WP_092576064.1, WP_092578279.1, WP_092579501.1, WP_092575749.1, WP_092579865.1

Subsystem: Oxidative Phosphorylation